Subunit: PYCR1
Organism: Homo sapiens

Predicted complexes listed under this subunit:
PYCR1, PYCR2 [hu.MAP2]
PYCR1, PYCR2, NUDT5 [hu.MAP2]
PYCR1, PYCR2, NSUN5 [hu.MAP3]
PYCR1, PYCR3, PYCR2 [hu.MAP3]
PYCR1, PYCR3, PYCR2, NUDT5 [hu.MAP2]
PYCR1, PYCR3, PYCR2, NSUN5 [hu.MAP3]
PYCR1, AGBL2, RFLNB, NUDT5 [hu.MAP3]
PYCR1, PPAT, PYCR3, AGBL2, RFLNB, PYCR2, NSUN5, NUDT5 [hu.MAP3]